L-tryptophan biosynthesis in Paenisporosarcina cavernae

Class: Amino-acid biosynthesis. Proteins placed by automatic annotation (unreviewed entries).

Sub-pathway: L-tryptophan from chorismate
Step 2 of 5: anthranilate phosphoribosyltransferase (EC 2.4.2.18). Genes: trpD (D3873_00625, A0A385YP45)
  N-(5-phospho-beta-D-ribosyl)anthranilate + diphosphate = 5-phospho-alpha-D-ribose 1-diphosphate + anthranilate [RHEA:11768]
Step 3 of 5: phosphoribosylanthranilate isomerase (EC 5.3.1.24). Genes: trpF (D3873_00615, A0A385YSM7)
  N-(5-phospho-beta-D-ribosyl)anthranilate = 1-(2-carboxyphenylamino)-1-deoxy-D-ribulose 5-phosphate [RHEA:21540]
Step 4 of 5: indole-3-glycerol-phosphate synthase (EC 4.1.1.48). Genes: trpC (D3873_00620, A0A385YPK5)
  1-(2-carboxyphenylamino)-1-deoxy-D-ribulose 5-phosphate + H(+) = (1S,2R)-1-C-(indol-3-yl)glycerol 3-phosphate + CO2 + H2O [RHEA:23476]
Step 5 of 5: tryptophan synthase (EC 4.2.1.20). Genes: trpA (D3873_00605, A0A385YPS1), trpB (D3873_00610, A0A385YRU3)
  (1S,2R)-1-C-(indol-3-yl)glycerol 3-phosphate + L-serine = D-glyceraldehyde 3-phosphate + L-tryptophan + H2O [RHEA:10532]
